Clusters of the STRING functional association network
Organism: Triticum urartu

Mixed, incl. Calcineurin B-like, and Na+/H+ exchanger: TRIUR3_14876, TRIUR3_25021, TRIUR3_24707, TRIUR3_25705, TRIUR3_23601, TRIUR3_31842
Mixed, incl. Response to insect, and Response to arsenic-containing substance: TRIUR3_27846, TRIUR3_25997, T1LVD9_TRIUA, T1MXC8_TRIUA, T1NM25_TRIUA
Alkane 1-monooxygenase activity, and Cytochrome P450, E-class, group I: TRIUR3_19837, TRIUR3_01401, TRIUR3_08734, TRIUR3_07043, TRIUR3_33236, T1LHJ2_TRIUA
Benzoxazinoid biosynthesis, and Response to arsenic-containing substance: TRIUR3_03942, TRIUR3_00319, TRIUR3_19035, TRIUR3_11928, TRIUR3_26032
Mixed, incl. Sporopollenin biosynthetic process, and Fatty acid omega-oxidation: TRIUR3_21413, TRIUR3_07143, TRIUR3_35087, TRIUR3_22213, TRIUR3_18842, TRIUR3_05042, TRIUR3_10949, TRIUR3_15708, TRIUR3_20065, TRIUR3_20064, TRIUR3_14148, TRIUR3_34664, TRIUR3_27502, TRIUR3_29333, TRIUR3_33155, TRIUR3_20343, TRIUR3_33351, T1L8M7_TRIUA, T1L8N0_TRIUA, T1LF47_TRIUA, T1M066_TRIUA, T1N8M2_TRIUA, T1N8Z5_TRIUA, T1NJ98_TRIUA, T1NKI9_TRIUA, T1NMW8_TRIUA
Mixed, incl. Sporopollenin biosynthetic process, and Fatty acid omega-oxidation: TRIUR3_07143, TRIUR3_35087, TRIUR3_22213, TRIUR3_18842, TRIUR3_05042, TRIUR3_10949, TRIUR3_15708, TRIUR3_20065, TRIUR3_20064, TRIUR3_14148, TRIUR3_34664, TRIUR3_27502, T1L8M7_TRIUA, T1L8N0_TRIUA, T1LF47_TRIUA, T1M066_TRIUA, T1N8M2_TRIUA, T1N8Z5_TRIUA, T1NKI9_TRIUA, T1NMW8_TRIUA
Mixed, incl. Sporopollenin biosynthetic process, and Fatty acid omega-oxidation: TRIUR3_07143, TRIUR3_22213, TRIUR3_18842, TRIUR3_05042, TRIUR3_20065, TRIUR3_20064, TRIUR3_14148, TRIUR3_34664, TRIUR3_27502, T1L8N0_TRIUA, T1LF47_TRIUA, T1M066_TRIUA, T1N8M2_TRIUA, T1NKI9_TRIUA
Mixed, incl. Fatty acid omega-oxidation, and Alkane 1-monooxygenase activity: TRIUR3_07143, TRIUR3_18842, TRIUR3_05042, TRIUR3_14148, TRIUR3_34664, TRIUR3_27502, T1M066_TRIUA, T1N8M2_TRIUA
Mixed, incl. Anther wall tapetum cell differentiation, and Alpha-L-arabinofuranosidase C-terminus: TRIUR3_12627, TRIUR3_07176, TRIUR3_07175, TRIUR3_31098, TRIUR3_32487, TRIUR3_18719
Carotenoid biosynthesis: TRIUR3_30216, TRIUR3_15964, TRIUR3_26636, TRIUR3_11121, TRIUR3_23884, TRIUR3_20365, TRIUR3_25911, TRIUR3_10599, TRIUR3_22453, TRIUR3_07455, TRIUR3_06292, TRIUR3_24272, TRIUR3_31308, TRIUR3_01474, TRIUR3_06683, TRIUR3_11060, TRIUR3_34885, TRIUR3_23030, TRIUR3_21448, TRIUR3_15178, TRIUR3_26327, TRIUR3_03567, TRIUR3_26551, TRIUR3_01939, TRIUR3_23934, TRIUR3_14780, TRIUR3_16609, TRIUR3_05847, T1LM02_TRIUA, T1NLC1_TRIUA
Xanthophyll biosynthetic process, and Carotenoid biosynthesis: TRIUR3_30216, TRIUR3_26636, TRIUR3_11121, TRIUR3_25911, TRIUR3_22453, TRIUR3_07455, TRIUR3_24272, TRIUR3_31308, TRIUR3_01474, TRIUR3_06683, TRIUR3_23030, TRIUR3_26327, TRIUR3_03567, TRIUR3_14780, TRIUR3_05847, T1LM02_TRIUA, T1NLC1_TRIUA
Mixed, incl. Xanthophyll biosynthetic process, and VDE lipocalin domain: TRIUR3_26636, TRIUR3_11121, TRIUR3_22453, TRIUR3_07455, TRIUR3_24272, TRIUR3_31308, TRIUR3_01474, TRIUR3_23030, TRIUR3_26327, TRIUR3_03567, TRIUR3_14780, T1LM02_TRIUA
Xanthophyll biosynthetic process, and VDE lipocalin domain: TRIUR3_26636, TRIUR3_22453, TRIUR3_07455, TRIUR3_24272, TRIUR3_31308, TRIUR3_23030, TRIUR3_26327
Apocarotenoid biosynthetic process, and Carotenoid biosynthesis: TRIUR3_15964, TRIUR3_23884, TRIUR3_20365, TRIUR3_10599, TRIUR3_06292, TRIUR3_34885, TRIUR3_21448, TRIUR3_26551, TRIUR3_01939, TRIUR3_23934, TRIUR3_16609
Apocarotenoid biosynthetic process: TRIUR3_15964, TRIUR3_20365, TRIUR3_26551, TRIUR3_01939, TRIUR3_23934
Stilbenoid, diarylheptanoid and gingerol biosynthesis, and 4-coumarate-CoA ligase activity: TRIUR3_14824, TRIUR3_22840, TRIUR3_25570, TRIUR3_27214, TRIUR3_07831, TRIUR3_28305, TRIUR3_23225, TRIUR3_24365, TRIUR3_22937, TRIUR3_03191, TRIUR3_24364, TRIUR3_23986, TRIUR3_30126, TRIUR3_01324, TRIUR3_18982, TRIUR3_30868, TRIUR3_22492, TRIUR3_23576, TRIUR3_10542, TRIUR3_25002, TRIUR3_25553, TRIUR3_07607, TRIUR3_03927, TRIUR3_10540, TRIUR3_18571, TRIUR3_10100, TRIUR3_19356, TRIUR3_14781, TRIUR3_25552, TRIUR3_05743, TRIUR3_23645, TRIUR3_02123, TRIUR3_35073, TRIUR3_06719, TRIUR3_08668, TRIUR3_28648, TRIUR3_11109, TRIUR3_29013, TRIUR3_20022, TRIUR3_22007, T1LC60_TRIUA, T1LHE0_TRIUA, T1M9H5_TRIUA, T1MFG8_TRIUA, T1MFP6_TRIUA, T1MP16_TRIUA, T1MZ16_TRIUA, T1N2W9_TRIUA, T1NAI5_TRIUA
Stilbenoid, diarylheptanoid and gingerol biosynthesis, and 4-coumarate-CoA ligase activity: TRIUR3_14824, TRIUR3_22840, TRIUR3_25570, TRIUR3_27214, TRIUR3_07831, TRIUR3_28305, TRIUR3_24365, TRIUR3_22937, TRIUR3_03191, TRIUR3_24364, TRIUR3_23986, TRIUR3_30126, TRIUR3_01324, TRIUR3_18982, TRIUR3_30868, TRIUR3_22492, TRIUR3_23576, TRIUR3_10542, TRIUR3_25002, TRIUR3_25553, TRIUR3_07607, TRIUR3_03927, TRIUR3_10540, TRIUR3_18571, TRIUR3_10100, TRIUR3_19356, TRIUR3_25552, TRIUR3_05743, TRIUR3_23645, TRIUR3_02123, TRIUR3_35073, TRIUR3_06719, TRIUR3_08668, TRIUR3_28648, TRIUR3_11109, TRIUR3_29013, TRIUR3_20022, TRIUR3_22007, T1LHE0_TRIUA, T1M9H5_TRIUA, T1MFG8_TRIUA, T1MFP6_TRIUA, T1MP16_TRIUA, T1NAI5_TRIUA
Stilbenoid, diarylheptanoid and gingerol biosynthesis, and 4-coumarate-CoA ligase activity: TRIUR3_14824, TRIUR3_22840, TRIUR3_25570, TRIUR3_27214, TRIUR3_07831, TRIUR3_28305, TRIUR3_22937, TRIUR3_03191, TRIUR3_24364, TRIUR3_23986, TRIUR3_30126, TRIUR3_01324, TRIUR3_18982, TRIUR3_30868, TRIUR3_22492, TRIUR3_23576, TRIUR3_10542, TRIUR3_25002, TRIUR3_25553, TRIUR3_07607, TRIUR3_03927, TRIUR3_10540, TRIUR3_18571, TRIUR3_10100, TRIUR3_19356, TRIUR3_25552, TRIUR3_05743, TRIUR3_02123, TRIUR3_35073, TRIUR3_08668, TRIUR3_11109, TRIUR3_29013, TRIUR3_20022, TRIUR3_22007, T1LHE0_TRIUA, T1M9H5_TRIUA, T1MFG8_TRIUA, T1MFP6_TRIUA
Mixed, incl. 4-coumarate-CoA ligase activity, and Trans-cinnamate 4-monooxygenase activity: TRIUR3_14824, TRIUR3_27214, TRIUR3_07831, TRIUR3_22937, TRIUR3_03191, TRIUR3_24364, TRIUR3_23986, TRIUR3_30126, TRIUR3_01324, TRIUR3_18982, TRIUR3_22492, TRIUR3_23576, TRIUR3_10542, TRIUR3_25002, TRIUR3_07607, TRIUR3_03927, TRIUR3_10540, TRIUR3_18571, TRIUR3_25552, TRIUR3_35073, TRIUR3_29013, TRIUR3_20022, T1LHE0_TRIUA, T1M9H5_TRIUA, T1MFG8_TRIUA
Mixed, incl. Trans-cinnamate 4-monooxygenase activity, and 4-coumarate-CoA ligase activity: TRIUR3_14824, TRIUR3_27214, TRIUR3_07831, TRIUR3_22937, TRIUR3_24364, TRIUR3_30126, TRIUR3_18982, TRIUR3_22492, TRIUR3_10542, TRIUR3_25002, TRIUR3_03927, TRIUR3_18571, TRIUR3_25552, TRIUR3_35073, TRIUR3_29013, TRIUR3_20022, T1LHE0_TRIUA, T1M9H5_TRIUA
Mixed, incl. Trans-cinnamate 4-monooxygenase activity, and Phenylalanine/histidine ammonia-lyases, active site: TRIUR3_27214, TRIUR3_24364, TRIUR3_18982, TRIUR3_22492, TRIUR3_10542, TRIUR3_25002, TRIUR3_03927, TRIUR3_20022, T1LHE0_TRIUA, T1M9H5_TRIUA
Trans-cinnamate 4-monooxygenase activity, and Phenylalanine/histidine ammonia-lyases, active site: TRIUR3_27214, TRIUR3_18982, TRIUR3_25002, TRIUR3_03927, TRIUR3_20022
Methyltransferase domain, and 4-coumarate-CoA ligase activity: TRIUR3_07831, TRIUR3_22937, TRIUR3_18571, TRIUR3_35073, TRIUR3_29013
Acyl chain remodeling of DAG and TAG, and Hydroxycinnamoyltransferase activity: TRIUR3_03191, TRIUR3_23986, TRIUR3_23576, TRIUR3_07607, T1MFG8_TRIUA
Mixed, incl. Positive regulation of flavonoid biosynthetic process, and Serine aminopeptidase, S33: TRIUR3_22840, TRIUR3_25570, TRIUR3_28305, TRIUR3_30868, TRIUR3_25553, TRIUR3_10100, TRIUR3_19356, TRIUR3_05743, TRIUR3_02123, TRIUR3_08668, TRIUR3_11109, TRIUR3_22007, T1MFP6_TRIUA
Mixed, incl. Positive regulation of flavonoid biosynthetic process, and Medium-chain fatty acid-CoA ligase activity: TRIUR3_22840, TRIUR3_28305, TRIUR3_30868, TRIUR3_10100, TRIUR3_19356, TRIUR3_05743, TRIUR3_02123, TRIUR3_08668
Mixed, incl. Flavone and flavonol biosynthesis, and Anthocyanin-containing compound biosynthetic process: TRIUR3_15883, TRIUR3_15873, TRIUR3_13828, TRIUR3_08005, TRIUR3_07746, TRIUR3_03645, TRIUR3_28424, TRIUR3_07745, TRIUR3_01087, TRIUR3_20674, TRIUR3_13686, TRIUR3_29024, TRIUR3_07147, TRIUR3_23574, TRIUR3_24966, TRIUR3_27721, TRIUR3_30436, TRIUR3_03954, TRIUR3_21101, TRIUR3_03992, TRIUR3_14015, TRIUR3_35123, TRIUR3_17537, TRIUR3_17289, TRIUR3_17405, TRIUR3_03970, TRIUR3_06670, T1N527_TRIUA, T1N9S8_TRIUA, T1NSH1_TRIUA
Mixed, incl. Flavone and flavonol biosynthesis, and Anthocyanin-containing compound biosynthetic process: TRIUR3_15883, TRIUR3_15873, TRIUR3_13828, TRIUR3_08005, TRIUR3_07746, TRIUR3_03645, TRIUR3_28424, TRIUR3_07745, TRIUR3_01087, TRIUR3_13686, TRIUR3_29024, TRIUR3_07147, TRIUR3_23574, TRIUR3_27721, TRIUR3_30436, TRIUR3_21101, TRIUR3_03992, TRIUR3_35123, TRIUR3_17537, TRIUR3_17289, TRIUR3_17405, TRIUR3_03970, TRIUR3_06670, T1N527_TRIUA, T1N9S8_TRIUA
Mixed, incl. Anthocyanin-containing compound biosynthetic process, and Flavonoid 3-monooxygenase activity: TRIUR3_15883, TRIUR3_15873, TRIUR3_13828, TRIUR3_03645, TRIUR3_07745, TRIUR3_01087, TRIUR3_13686, TRIUR3_29024, TRIUR3_07147, TRIUR3_23574, TRIUR3_27721, TRIUR3_30436, TRIUR3_03992, TRIUR3_35123, TRIUR3_17289, TRIUR3_17405, TRIUR3_03970, TRIUR3_06670, T1N527_TRIUA
Mixed, incl. Flavonoid 3-monooxygenase activity, and Flavonol synthase activity: TRIUR3_13828, TRIUR3_07745, TRIUR3_01087, TRIUR3_13686, TRIUR3_29024, TRIUR3_07147, TRIUR3_23574, TRIUR3_30436, TRIUR3_03992, TRIUR3_35123, TRIUR3_17405
Mixed, incl. Flavonol synthase activity, and Leucocyanidin oxygenase activity: TRIUR3_29024, TRIUR3_07147, TRIUR3_30436, TRIUR3_03992, TRIUR3_35123
delta4-3-oxosteroid 5beta-reductase activity, and The DIL domain has no known function.: TRIUR3_02025, TRIUR3_21610, TRIUR3_02028, TRIUR3_10424, T1NC55_TRIUA
Mixed, incl. Anthocyanidin 3-O-glucosyltransferase activity, and Anthocyanidin reductase activity: TRIUR3_15873, TRIUR3_03645, TRIUR3_27721, TRIUR3_06670, T1N527_TRIUA
Diterpenoid catabolic process, and Flavone and flavonol biosynthesis: TRIUR3_20674, TRIUR3_24966, TRIUR3_03954, TRIUR3_14015, T1NSH1_TRIUA
cinnamoyl-CoA reductase activity, and Hydroxycinnamoyltransferase activity: TRIUR3_03281, TRIUR3_29589, TRIUR3_30146, T1MPF5_TRIUA, T1NDA7_TRIUA
Farnesol metabolic process, and Phytol kinase activity: TRIUR3_21927, TRIUR3_03594, TRIUR3_04217, T1M2B5_TRIUA, T1NPL4_TRIUA
Mixed, incl. Mediator complex, and Regulation of meristem structural organization: TRIUR3_13115, TRIUR3_19224, TRIUR3_24549, TRIUR3_05108, TRIUR3_03960, TRIUR3_03358, TRIUR3_29479, TRIUR3_22475, TRIUR3_20175, TRIUR3_02429, TRIUR3_13117, TRIUR3_05290, TRIUR3_22902, TRIUR3_20995, TRIUR3_03002, TRIUR3_11348, TRIUR3_13116, TRIUR3_20174, TRIUR3_25561, TRIUR3_16494, TRIUR3_32100, MED10, TRIUR3_14451, TRIUR3_25359, TRIUR3_09263, TRIUR3_23825, TRIUR3_25207, TRIUR3_28522, TRIUR3_19077, TRIUR3_16493, MED10-2, TRIUR3_23508, TRIUR3_11349, TRIUR3_01828, MED6, TRIUR3_30339, T1L8E2_TRIUA, T1L8E3_TRIUA, T1LFE2_TRIUA, T1LMW4_TRIUA, T1LQX8_TRIUA, T1LVB6_TRIUA, T1LXT0_TRIUA, T1M3F5_TRIUA, T1M3X2_TRIUA, T1M4N9_TRIUA, T1M604_TRIUA, T1M7E8_TRIUA, T1MC42_TRIUA, T1MH18_TRIUA, T1MMZ6_TRIUA, T1MNW8_TRIUA, T1MP38_TRIUA, T1MR50_TRIUA, T1N739_TRIUA, T1NBB2_TRIUA, T1NSB5_TRIUA, T1NTL1_TRIUA
Mixed, incl. Mediator complex, and Regulation of meristem structural organization: TRIUR3_13115, TRIUR3_19224, TRIUR3_24549, TRIUR3_05108, TRIUR3_03960, TRIUR3_29479, TRIUR3_20175, TRIUR3_02429, TRIUR3_13117, TRIUR3_05290, TRIUR3_22902, TRIUR3_20995, TRIUR3_03002, TRIUR3_11348, TRIUR3_13116, TRIUR3_20174, TRIUR3_25561, TRIUR3_16494, TRIUR3_32100, MED10, TRIUR3_14451, TRIUR3_25359, TRIUR3_09263, TRIUR3_23825, TRIUR3_25207, TRIUR3_19077, TRIUR3_16493, MED10-2, TRIUR3_23508, TRIUR3_11349, TRIUR3_01828, MED6, TRIUR3_30339, T1L8E2_TRIUA, T1L8E3_TRIUA, T1LMW4_TRIUA, T1LQX8_TRIUA, T1LVB6_TRIUA, T1LXT0_TRIUA, T1M3F5_TRIUA, T1M3X2_TRIUA, T1M4N9_TRIUA, T1M604_TRIUA, T1M7E8_TRIUA, T1MC42_TRIUA, T1MH18_TRIUA, T1MMZ6_TRIUA, T1MNW8_TRIUA, T1MP38_TRIUA, T1MR50_TRIUA, T1NBB2_TRIUA, T1NSB5_TRIUA, T1NTL1_TRIUA
Mixed, incl. Mediator complex, and Regulation of meristem structural organization: TRIUR3_13115, TRIUR3_19224, TRIUR3_24549, TRIUR3_05108, TRIUR3_29479, TRIUR3_20175, TRIUR3_13117, TRIUR3_05290, TRIUR3_22902, TRIUR3_20995, TRIUR3_03002, TRIUR3_11348, TRIUR3_13116, TRIUR3_20174, TRIUR3_25561, TRIUR3_16494, TRIUR3_32100, MED10, TRIUR3_14451, TRIUR3_25359, TRIUR3_09263, TRIUR3_23825, TRIUR3_25207, TRIUR3_19077, TRIUR3_16493, MED10-2, TRIUR3_23508, TRIUR3_11349, TRIUR3_01828, MED6, TRIUR3_30339, T1L8E2_TRIUA, T1L8E3_TRIUA, T1LVB6_TRIUA, T1LXT0_TRIUA, T1M3F5_TRIUA, T1M3X2_TRIUA, T1M4N9_TRIUA, T1M604_TRIUA, T1MC42_TRIUA, T1MH18_TRIUA, T1MMZ6_TRIUA, T1MNW8_TRIUA, T1MP38_TRIUA, T1MR50_TRIUA, T1NBB2_TRIUA, T1NSB5_TRIUA, T1NTL1_TRIUA
Mixed, incl. Mediator complex, and Regulation of meristem structural organization: TRIUR3_13115, TRIUR3_19224, TRIUR3_24549, TRIUR3_05108, TRIUR3_20175, TRIUR3_13117, TRIUR3_05290, TRIUR3_22902, TRIUR3_20995, TRIUR3_03002, TRIUR3_11348, TRIUR3_13116, TRIUR3_20174, TRIUR3_25561, TRIUR3_16494, TRIUR3_32100, MED10, TRIUR3_14451, TRIUR3_25359, TRIUR3_09263, TRIUR3_23825, TRIUR3_25207, TRIUR3_19077, TRIUR3_16493, MED10-2, TRIUR3_23508, TRIUR3_11349, TRIUR3_01828, MED6, TRIUR3_30339, T1L8E2_TRIUA, T1L8E3_TRIUA, T1LVB6_TRIUA, T1M3F5_TRIUA, T1M4N9_TRIUA, T1M604_TRIUA, T1MC42_TRIUA, T1MH18_TRIUA, T1MMZ6_TRIUA, T1MNW8_TRIUA, T1NBB2_TRIUA, T1NSB5_TRIUA, T1NTL1_TRIUA
